188915.3 (emmamglass/ProbioticsAndWomensHealth): Steroid hormone biosynthesis
Organism: Mycobacterium engbaekii
16 reactions and 8 genes.
The model file names no subsystems; reactions are grouped by the subsystem or pathway that their identifiers have in BiGG, VMH, KEGG or MetaCyc, so a group may be only a fragment of its pathway.
Identifiers like mhib:MHIB_13100 are KEGG genes, often of other species, which seem to stand in for this genome's matching genes.

1. rxn03260 (rxn03260_c), EC 2.1.1.6
   2-OH-Estradiol + S-Adenosyl-L-methionine <-> 2-Methoxyestradiol-17beta + S-Adenosyl-homocysteine + H+  (cytosol)
   Genes: mhib:MHIB_13100

2. S-Adenosyl-L-Methionine:2-Hydroxyestrone O-Methyltransferase (rxn03258_c), EC 2.1.1.6
   2-Hydroxyestrone + S-Adenosyl-L-methionine <-> 2-Methoxyestrone + S-Adenosyl-homocysteine + H+  (cytosol)
   Genes: mhib:MHIB_13100

3. 11-Deoxycortisol delta5-delat4-isomerase (rxn03317_c), EC 1.1.1.145, 5.3.3.1
   Cortodoxone + NADH + H+ <-> 17alpha,21-Dihydroxypregnenolone + NAD  (cytosol)
   Genes: mhib:MHIB_30560 or nod:FOH10_28495 or mhib:MHIB_05920

4. 3Beta-Hydroxyandrost-5-En-17-One:Nad+ 3-Oxidoreductase/Delta5-Delta-4 Isomerase (rxn01337_c), EC 1.1.1.145, 5.3.3.1
   DHA + NAD <-> Androstenedione + NADH + H+  (cytosol)
   Genes: mhib:MHIB_30560 or nod:FOH10_28495 or mhib:MHIB_05920

5. Testosterone delta5-delat4-isomerase (rxn01809_c), EC 1.1.1.145, 5.3.3.1
   Testosterone + NADH + H+ <-> Androstenediol + NAD  (cytosol)
   Genes: mhib:MHIB_30560 or nod:FOH10_28495 or mhib:MHIB_05920

6. 16alpha-Hydroxyandrost-4-ene-3,17-dione delta5-delat4-isomerase (rxn03198_c), EC 1.1.1.145, 5.3.3.1
   4-Androsten-16alpha-ol-3,17-dione + NADH + H+ <-> 16alpha-Hydroxydehydroepiandrosterone + NAD  (cytosol)
   Genes: mhib:MHIB_30560 or nod:FOH10_28495 or mhib:MHIB_05920

7. Pregnenolone:NAD+ 3-oxidoreductase (rxn01586_c), EC 1.1.1.145, 5.3.3.1
   Pregnenolone + NAD <-> Progesterone + NADH + H+  (cytosol)
   Genes: mhib:MHIB_30560 or nod:FOH10_28495 or mhib:MHIB_05920

8. 5alpha-pregnane-3,20-dione:NADP+ 5-oxidoreductase (rxn01583_c), EC 1.3.1.22, 1.3.1.30
   5alpha-Pregnane-3,20-dione + NADP <-> NADPH + H+ + Progesterone  (cytosol)
   Genes: mhib:MHIB_25630

9. Cortisol delta5-delat4-isomerase (rxn02038_c), EC 1.1.1.145, 5.3.3.1
   Cortisol + NADH + H+ <-> 11beta,17alpha,21-Trihydroxypregnenolone + NAD  (cytosol)
   Genes: mhib:MHIB_30560 or nod:FOH10_28495 or mhib:MHIB_05920

10. 21-Hydroxypregnenolone:NAD+ 3-oxidoreductase (rxn02905_c), EC 1.1.1.145, 5.3.3.1
   21-Hydroxypregnenolone + NAD <-> DOC + NADH + H+  (cytosol)
   Genes: mhib:MHIB_30560 or nod:FOH10_28495 or mhib:MHIB_05920

11. 5alpha-Dihydrodeoxycorticosterone:NADP+ 5-oxidoreductase (rxn14322_c), EC 1.3.1.30
   NADPH + H+ + DOC <-> Allopregnane-21-ol-3,20-dione + NADP  (cytosol)
   Genes: mhib:MHIB_25630

12. 17alpha-Hydroxypregnenolone:NAD+ 3-oxidoreductase (rxn02385_c), EC 1.1.1.145, 5.3.3.1
   17alpha-Hydroxypregnenolone + NAD <-> 17alpha-Hydroxyprogesterone + NADH + H+  (cytosol)
   Genes: mhib:MHIB_30560 or nod:FOH10_28495 or mhib:MHIB_05920

13. Cortol:NAD+ oxidoreductase (rxn03304_c), EC 1.1.1.53
   Cortol + NAD <-> Urocortisol + NADH + H+  (cytosol)
   Genes: mhib:MHIB_30100 or mhib:MHIB_33870 or mhib:MHIB_33520

14. Cortolone:NAD+ oxidoreductase (rxn03301_c), EC 1.1.1.53
   Cortolone + NAD <-> Urocortisone + NADH + H+  (cytosol)
   Genes: mhib:MHIB_30100 or mhib:MHIB_33870 or mhib:MHIB_33520

15. 3Alpha,20Alpha,21-Trihydroxy-5Beta-Pregnane-11-One:Nad+ Oxidoreductase (rxn03313_c), EC 1.1.1.53
   3alpha,20alpha,21-Trihydroxy-5beta-pregnane-11-one + NAD <-> 5beta-Pregnane-3alpha,21-diol-11,20-dione + NADH + H+  (cytosol)
   Genes: mhib:MHIB_30100 or mhib:MHIB_33870 or mhib:MHIB_33520

16. Pregnanediol:NAD+ oxidoreductase (rxn03316_c), EC 1.1.1.53
   Diol + NAD <-> 3alpha-Hydroxy-5beta-pregnane-20-one + NADH + H+  (cytosol)
   Genes: mhib:MHIB_30100 or mhib:MHIB_33870 or mhib:MHIB_33520

Genes: mhib:MHIB_13100, mhib:MHIB_30560, nod:FOH10_28495, mhib:MHIB_05920, mhib:MHIB_25630, mhib:MHIB_30100, mhib:MHIB_33870, mhib:MHIB_33520